A KEGG organism pathway
Organism: Marilutibacter maris (Prokaryotes > Bacteria > other Gammaproteobacteria > Marilutibacter)
Projected from a reference pathway through KEGG orthologs, so not all of it need apply to this organism.

Reactions
  O-1-Alk-1-enyl-2-acyl-sn-glycero-3-phosphoethanolamine => 1-(1-Alkenyl)-sn-glycero-3-phosphoethanolamine. O-1-Alk-1-enyl-2-acyl-sn-glycero-3-phosphoethanolamine + H2O <=> 1-(1-Alkenyl)-sn-glycero-3-phosphoethanolamine + Carboxylate (R07379, EC 3.1.1.4). Catalysed by phospholipase A1/A2: C9I47_1743.
  1-Radyl-2-acyl-sn-glycero-3-phosphocholine => 1-Organyl-2-lyso-sn-glycero-3-phosphocholine. 1-Radyl-2-acyl-sn-glycero-3-phosphocholine + H2O <=> 1-Organyl-2-lyso-sn-glycero-3-phosphocholine + Carboxylate (R07387, EC 3.1.1.4). Catalysed by phospholipase A1/A2: C9I47_1743.

Name of this pathway: Ether lipid metabolism - Marilutibacter maris
KEGG pathway lmb00565
Class: Metabolism > Lipid metabolism
